Organism: Oesophagostomum dentatum. Proteins placed by automatic annotation (unreviewed entries).

Other members. Genes: OESDEN_10486 (A0A0B1SWP0), OESDEN_09417 (A0A0B1SZN4)

Pathway: L-lysine degradation via saccharopine pathway (amino-acid degradation) in Oesophagostomum dentatum.
